Gut microbiome atlas model msp_0981: Reactions with no subsystem (part 1 of 3)
Organism: unclassified Holdemanella (metagenomic species pangenome msp_0981)
422 reactions.

1. Triphosphate phosphohydrolase (rxn00106), EC 3.6.1.25, 3.6.1.1
   Phosphate + PPi => H2O + Triphosphate  (cytosol)

2. ATP:polyphosphate phosphotransferase (rxn00104), EC 2.7.4.1
   ADP + H+ + Triphosphate => ATP + PPi  (cytosol)

3. Adenosine 3',5'-bisphosphate 3'(2')-phosphohydrolase (rxn00137), EC 3.1.3.7
   H2O + Adenosine 3-5-bisphosphate => Phosphate + AMP + H+  (cytosol)

4. S-Adenosyl-L-homocysteine aminohydrolase (rxn00142), EC 3.5.4.28
   NH3 + S-Inosyl-L-homocysteine => H2O + S-Adenosyl-homocysteine + H+  (cytosol)

5. uroporphyrinogen methyltransferase (rxn09557), EC 2.1.1.107
   2 S-Adenosyl-L-methionine + UroporphyrinogenIII <=> 2 S-Adenosyl-homocysteine + 4 H+ + Sirohydrochlorin  (cytosol)

6. sirohydrochlorin ferrochelatase (rxn12221)
   Fe2+ + Sirohydrochlorin <=> 2 H+ + Siroheme  (cytosol)

7. Biomass_Bacteria
   54.613 H2O + 59.98 ATP + 0.001787 NAD + 4.5e-05 NADH + 0.000335 NADPH + 0.000112 NADP + 0.000168 CoA + 0.01128 NH3 + 0.000223 FAD + 0.000223 Pyridoxal phosphate + 0.000223 S-Adenosyl-L-methionine + 0.000279 Acetyl-CoA + 0.2557 L-Glutamate + 0.000223 Heme + 0.003008 Mn2+ + 0.5953 Glycine + 0.003008 Zn2+ + 0.4991 L-Alanine + 0.2091 GTP + 0.3334 L-Lysine + 0.2342 L-Aspartate + 0.000223 GSH + 0.00376 Sulfate + 0.2874 L-Arginine + 0.1298 CTP + 0.2557 L-Glutamine + 0.2097 L-Serine + 0.000223 TPP + 0.003008 Cu2+ + 0.1493 L-Methionine + 0.1401 UTP + 0.004512 Ca2+ + 0.05523 L-Tryptophan + 0.18 L-Phenylalanine + 0.134 L-Tyrosine + 3.1e-05 Malonyl-CoA + 9.8e-05 Succinyl-CoA + 0.08899 L-Cysteine + 0.000223 Tetrahydrofolate + 0.004512 Cl- + 0.4378 L-Leucine + 0.02481 dATP + 0.03327 Putrescine + 0.0921 L-Histidine + 0.000223 5-10-Methylenetetrahydrofolate + 0.2148 L-Proline + 0.2342 L-Asparagine + 0.003008 Co2+ + 0.4119 L-Valine + 0.2465 L-Threonine + 0.000223 10-Formyltetrahydrofolate + 0.000223 Chorismate + 0.000223 Riboflavin + 0.02561 dGTP + 0.007519 Mg + 0.006744 Spermidine + 0.2823 L-Isoleucine + 0.000223 5-Methyltetrahydrofolate + 0.02561 dCTP + 0.02481 TTP + 0.000223 Siroheme + 5.5e-05 Bactoprenyl diphosphate + 0.006767 Fe2+ + 0.006767 fe3 + 0.001345 two linked disacharide tripeptide murein units (uncrosslinked, middle of chain) + 0.000605 two disacharide linked murein units, tripeptide crosslinked tetrapeptide (A2pm->D-ala) (middle of chain) + 0.005381 two linked disacharide tetrapeptide murein units (uncrosslinked, middle of chain) + 0.005448 two disacharide linked murein units, tetrapeptide corsslinked tetrapeptide (A2pm->D-ala) (middle of chain) + 0.000673 three disacharide linked murein units (tetrapeptide crosslinked tetrapeptide (A2pm->D-ala) & tetrapeptide corsslinked tetrapeptide (A2pm->D-ala)) (middle of chain) => 59.81 ADP + 58.8062 Phosphate + 0.7498 PPi + 59.81 H+ + Biomass  (cytosol)

8. D-Mannose-6-phosphate ketol-isomerase (rxn00559), EC 5.3.1.8
   D-mannose-6-phosphate <=> D-fructose-6-phosphate  (cytosol)

9. Pyrophosphate:D-fructose-6-phosphate 1-phosphotransferase (rxn00551), EC 2.7.1.90
   PPi + D-fructose-6-phosphate => Phosphate + H+ + D-fructose-1,6-bisphosphate  (cytosol)

10. CTP:D-fructose-6-phosphate 1-phosphotransferase (rxn00554), EC 2.7.1.11
   CTP + D-fructose-6-phosphate => CDP + D-fructose-1,6-bisphosphate  (cytosol)

11. UTP:D-fructose-6-phosphate 1-phosphotransferase (rxn00556), EC 2.7.1.11
   UTP + D-fructose-6-phosphate => UDP + D-fructose-1,6-bisphosphate  (cytosol)

12. ITP:D-fructose-6-phosphate 1-phosphotransferase (rxn00557), EC 2.7.1.11
   ITP + D-fructose-6-phosphate => IDP + D-fructose-1,6-bisphosphate  (cytosol)

13. D-Glucose-6-phosphate ketol-isomerase (rxn00558), EC 5.3.1.9
   D-glucose-6-phosphate <=> D-fructose-6-phosphate  (cytosol)

14. trans-1,2-dihydrobenzene-1,2-diol:NADP+ oxidoreductase (rxn00585), EC 1.3.1.20
   NADP + trans-1,2-Dihydrobenzene-1,2-diol => NADPH + H+ + Catechol  (cytosol)

15. Glycerophosphodiester glycerophosphohydrolase (rxn00622), EC 3.1.4.46
   H2O + Glycerophosphodiester => Alcohol + Glycerol-3-phosphate  (cytosol)

16. thiol-containing-reductant:hydroperoxide oxidoreductase (rxn12013), EC 1.11.1.15
   H2O + Alcohol + R-S-S-R => 2 RSH + ROOH  (cytosol)

17. thiol-containing-reductant:hydroperoxide oxidoreductase (rxn07199), EC 1.11.1.15
   2 RSH + ROOH <=> H2O + ROH + R-S-S-R  (cytosol)

18. G3POA_BS (rxn05269), EC 2.3.1.15
   Glycerol-3-phosphate + 0.1 Palmitoyl-CoA + 0.03 strcoa + 0.03 Myristoyl-CoA + 0.07 fa11coa + 0.17 fa12coa + 0.01 fa1coa + 0.2 fa3coa + 0.34 fa4coa + 0.05 fa6coa <=> CoA + 0.01 1ag3p_BS  (cytosol)

19. glycerol-3-phosphate O-acyltransferase (rxn10410), EC 2.3.1.15
   Glycerol-3-phosphate + 0.1 Palmitoyl-CoA + 0.03 strcoa + 0.03 Myristoyl-CoA + 0.07 Iso-C17:0 CoA + 0.17 Anteiso-C17:0 CoA + 0.01 Iso-C14:0 CoA + 0.2 Iso-C15:0 CoA + 0.34 Anteiso-C15:0 CoA + 0.05 Iso-C16:0 CoA <=> CoA + 0.01 1ag3p_BS  (cytosol)

20. glycerol-3-phosphate acyltransferase (C12:0) (rxn08546), EC 2.3.1.15
   Glycerol-3-phosphate + Dodecanoyl-ACP => ACP + 1-dodecanoyl-sn-glycerol 3-phosphate  (cytosol)

21. glycerol-3-phosphate acyltransferase (C14:1) (rxn08548), EC 2.3.1.15
   Glycerol-3-phosphate + Tetradecenoyl-ACP <=> ACP + 1-tetradec-7-enoyl-sn-glycerol 3-phosphate  (cytosol)

22. glycerol-3-phosphate acyltransferase (C18:1) (rxn08552), EC 2.3.1.15
   Glycerol-3-phosphate + Octadecenoyl-ACP <=> ACP + 1-octadec-11-enoyl-sn-glycerol 3-phosphate  (cytosol)

23. Lysophospholipase L1 (2-acylglycerophosphotidate, n-C18:1) (periplasm) (rxn08802), EC 3.1.1.5
   H2O + 1-octadec-11-enoyl-sn-glycerol 3-phosphate => H+ + Glycerol-3-phosphate + octadecenoate  (cytosol)

24. glycerol-3-phosphate acyltransferase (C14:0) (rxn08547), EC 2.3.1.15
   Glycerol-3-phosphate + Myristoyl-ACP => ACP + 1-tetradecanoyl-sn-glycerol 3-phosphate  (cytosol)

25. Lysophospholipase L1 (2-acylglycerophosphotidate, n-C14:0) (periplasm) (rxn08797), EC 3.1.1.5
   H2O + 1-tetradecanoyl-sn-glycerol 3-phosphate => H+ + Glycerol-3-phosphate + Myristic acid  (cytosol)

26. glycerol-3-phosphate acyltransferase (C16:0) (rxn08549), EC 2.3.1.15
   Glycerol-3-phosphate + Palmitoyl-ACP => ACP + 1-hexadecanoyl-sn-glycerol 3-phosphate  (cytosol)

27. Lysophospholipase L1 (2-acylglycerophosphotidate, n-C16:0) (periplasm) (rxn08799), EC 3.1.1.5
   H2O + 1-hexadecanoyl-sn-glycerol 3-phosphate => H+ + Glycerol-3-phosphate + Palmitate  (cytosol)

28. glycerol-3-phosphate acyltransferase (C16:1) (rxn08550), EC 2.3.1.15
   Glycerol-3-phosphate + Hexadecenoyl-ACP => ACP + 1-hexadec-9-enoyl-sn-glycerol 3-phosphate  (cytosol)

29. Lysophospholipase L1 (2-acylglycerophosphotidate, n-C16:1) (periplasm) (rxn08800), EC 3.1.1.5
   H2O + 1-hexadec-9-enoyl-sn-glycerol 3-phosphate => H+ + Glycerol-3-phosphate + hexadecenoate  (cytosol)

30. glycerol-3-phosphate acyltransferase (C18:0) (rxn08551), EC 2.3.1.15
   Glycerol-3-phosphate + Octadecanoyl-ACP => ACP + 1-octadecanoyl-sn-glycerol 3-phosphate  (cytosol)

31. Lysophospholipase L1 (2-acylglycerophosphotidate, n-C18:0) (periplasm) (rxn08801), EC 3.1.1.5
   H2O + 1-octadecanoyl-sn-glycerol 3-phosphate => H+ + Glycerol-3-phosphate + ocdca  (cytosol)

32. Phosphatidylglycerol synthase (n-C12:0) (rxn09108), EC 2.7.8.5
   Glycerol-3-phosphate + CDP-1,2-didodecanoylglycerol <=> CMP + Phosphatidylglycerophosphate didodecanoyl  (cytosol)

33. phosphatidylglycerol phosphate phosphatase (n-C14:0) (rxn09101), EC 3.1.3.27
   H2O + Phosphatidylglycerophosphate didodecanoyl => Phosphate + H+ + Phosphatidylglycerol didodecanoyl  (cytosol)

34. Phosphatidylglycerol synthase (n-C14:0) (rxn09109), EC 2.7.8.5
   Glycerol-3-phosphate + CDP-1,2-ditetradecanoylglycerol <=> CMP + Phosphatidylglycerophosphate ditetradecanoyl  (cytosol)

35. phosphatidylglycerol phosphate phosphatase (n-C14:0) (rxn09102), EC 3.1.3.27
   H2O + Phosphatidylglycerophosphate ditetradecanoyl => Phosphate + H+ + Phosphatidylglycerol ditetradecanoyl  (cytosol)

36. Phosphatidylglycerol synthase (n-C14:1) (rxn09110), EC 2.7.8.5
   Glycerol-3-phosphate + CDP-1,2-ditetradec-7-enoylglycerol <=> CMP + Phosphatidylglycerophosphate ditetradec-7-enoyl  (cytosol)

37. phosphatidylglycerol phosphate phosphatase (n-C14:1) (rxn09103), EC 3.1.3.27
   H2O + Phosphatidylglycerophosphate ditetradec-7-enoyl => Phosphate + H+ + Phosphatidylglycerol ditetradec-7-enoyl  (cytosol)

38. Phosphatidylglycerol synthase (n-C16:0) (rxn09111), EC 2.7.8.5
   Glycerol-3-phosphate + CDP-1,2-dihexadecanoylglycerol => CMP + Phosphatidylglycerophosphate dihexadecanoyl  (cytosol)

39. phosphatidylglycerol phosphate phosphatase (n-C16:0) (rxn09104), EC 3.1.3.27
   H2O + Phosphatidylglycerophosphate dihexadecanoyl => Phosphate + H+ + Phosphatidylglycerol dihexadecanoyl  (cytosol)

40. Phosphatidylglycerol synthase (n-C16:1) (rxn09112), EC 2.7.8.5
   Glycerol-3-phosphate + CDP-1,2-dihexadec-9-enoylglycerol <=> CMP + Phosphatidylglycerophosphate dihexadec-9-enoyl  (cytosol)

41. phosphatidylglycerol phosphate phosphatase (n-C16:1) (rxn09105), EC 3.1.3.27
   H2O + Phosphatidylglycerophosphate dihexadec-9-enoyl => Phosphate + H+ + Phosphatidylglycerol dihexadec-9-enoyl  (cytosol)

42. Phosphatidylglycerol synthase (n-C18:0) (rxn09113), EC 2.7.8.5
   Glycerol-3-phosphate + CDP-1,2-dioctadecanoylglycerol <=> CMP + Phosphatidylglycerophosphate dioctadecanoyl  (cytosol)

43. phosphatidylglycerol phosphate phosphatase (n-C18:0) (rxn09106), EC 3.1.3.27
   H2O + Phosphatidylglycerophosphate dioctadecanoyl => Phosphate + H+ + Phosphatidylglycerol dioctadecanoyl  (cytosol)

44. Phosphatidylglycerol synthase (n-C18:1) (rxn09114), EC 2.7.8.5
   Glycerol-3-phosphate + CDP-1,2-dioctadec-11-enoylglycerol <=> CMP + Phosphatidylglycerophosphate dioctadec-11-enoyl  (cytosol)

45. phosphatidylglycerol phosphate phosphatase (n-C18:1) (rxn09107), EC 3.1.3.27
   H2O + Phosphatidylglycerophosphate dioctadec-11-enoyl => Phosphate + H+ + Phosphatidylglycerol dioctadec-11-enoyl  (cytosol)

46. palmitoyl-glycerol-3-phosphate O-acyltransferase (rxn10202), EC 2.3.1.15
   Glycerol-3-phosphate + Palmitoyl-CoA => CoA + 1-hexadecanoyl-sn-glycerol 3-phosphate  (cytosol)

47. myristoyl-glycerol-3-phosphate O-acyltransferase (rxn10203), EC 2.3.1.15
   Glycerol-3-phosphate + Myristoyl-CoA => CoA + 1-tetradecanoyl-sn-glycerol 3-phosphate  (cytosol)

48. isoheptadecanoyl-glycerol-3-phosphate O-acyltransferase (rxn10205), EC 2.3.1.15
   Glycerol-3-phosphate + fa11coa => CoA + 1-isoheptadecanoyl-sn-glycerol 3-phosphate  (cytosol)

49. anteisoheptadecanoyl-glycerol-3-phosphate O-acyltransferase (rxn10206), EC 2.3.1.15
   Glycerol-3-phosphate + fa12coa => CoA + 1-anteisoheptadecanoyl-sn-glycerol 3-phosphate  (cytosol)

50. isotetradecanoyl-glycerol-3-phosphate O-acyltransferase (rxn10207), EC 2.3.1.15
   Glycerol-3-phosphate + fa1coa => CoA + 1-isotetradecanoyl-sn-glycerol 3-phosphate  (cytosol)

51. isopentadecanoyl-glycerol-3-phosphate O-acyltransferase (rxn10208), EC 2.3.1.15
   Glycerol-3-phosphate + fa3coa => CoA + 1-isopentadecanoyl-sn-glycerol 3-phosphate  (cytosol)

52. anteisopentadecanoyl-glycerol-3-phosphate O-acyltransferase (rxn10209), EC 2.3.1.15
   Glycerol-3-phosphate + fa4coa => CoA + 1-anteisopentadecanoyl-sn-glycerol 3-phosphate  (cytosol)

53. isohexadecanoyl-glycerol-3-phosphate O-acyltransferase (rxn10210), EC 2.3.1.15
   Glycerol-3-phosphate + fa6coa => CoA + 1-isohexadecanoyl-sn-glycerol 3-phosphate  (cytosol)

54. isoheptadecanoyl-CDPdiacylglycerol:sn-glycerol-3-phosphate 3-phosphatidyltransferase (rxn10259), EC 2.7.8.5
   Glycerol-3-phosphate + CDP-1,2-diisoheptadecanoylglycerol => CMP + Diisoheptadecanoylphosphatidylglycerophosphate  (cytosol)

55. isoheptadecanoyl-Phosphatidylglycerophosphate phosphohydrolase (rxn10265), EC 3.1.3.27
   H2O + Diisoheptadecanoylphosphatidylglycerophosphate => Phosphate + H+ + Diisoheptadecanoylphosphatidylglycerol  (cytosol)

56. anteisoheptadecanoyl-CDPdiacylglycerol:sn-glycerol-3-phosphate 3-phosphatidyltransferase (rxn10260), EC 2.7.8.5
   Glycerol-3-phosphate + CDP-1,2-dianteisoheptadecanoylglycerol => CMP + Dianteisoheptadecanoylphosphatidylglycerophosphate  (cytosol)

57. anteisoheptadecanoyl-Phosphatidylglycerophosphate phosphohydrolase (rxn10266), EC 3.1.3.27
   H2O + Dianteisoheptadecanoylphosphatidylglycerophosphate => Phosphate + H+ + Dianteisoheptadecanoylphosphatidylglycerol  (cytosol)

58. isotetradecanoyl-CDPdiacylglycerol:sn-glycerol-3-phosphate 3-phosphatidyltransferase (rxn10261), EC 2.7.8.5
   Glycerol-3-phosphate + CDP-1,2-diisotetradecanoylglycerol => CMP + Diisotetradecanoylphosphatidylglycerophosphate  (cytosol)

59. isotetradecanoyl-Phosphatidylglycerophosphate phosphohydrolase (rxn10267), EC 3.1.3.27
   H2O + Diisotetradecanoylphosphatidylglycerophosphate => Phosphate + H+ + Diisotetradecanoylphosphatidylglycerol  (cytosol)

60. isopentadecanoyl-CDPdiacylglycerol:sn-glycerol-3-phosphate 3-phosphatidyltransferase (rxn10262), EC 2.7.8.5
   Glycerol-3-phosphate + CDP-1,2-diisopentadecanoylglycerol => CMP + Diisopentadecanoylphosphatidylglycerophosphate  (cytosol)

61. isopentadecanoyl-Phosphatidylglycerophosphate phosphohydrolase (rxn10268), EC 3.1.3.27
   H2O + Diisopentadecanoylphosphatidylglycerophosphate => Phosphate + H+ + Diisopentadecanoylphosphatidylglycerol  (cytosol)

62. anteisopentadecanoyl-CDPdiacylglycerol:sn-glycerol-3-phosphate 3-phosphatidyltransferase (rxn10263), EC 2.7.8.5
   Glycerol-3-phosphate + CDP-1,2-dianteisopentadecanoylglycerol => CMP + Dianteisopentadecanoylphosphatidylglycerophosphate  (cytosol)

63. anteisopentadecanoyl-Phosphatidylglycerophosphate phosphohydrolase (rxn10269), EC 3.1.3.27
   H2O + Dianteisopentadecanoylphosphatidylglycerophosphate => Phosphate + H+ + Dianteisopentadecanoylphosphatidylglycerol  (cytosol)

64. isohexadecanoyl-CDPdiacylglycerol:sn-glycerol-3-phosphate 3-phosphatidyltransferase (rxn10264), EC 2.7.8.5
   Glycerol-3-phosphate + CDP-1,2-diisohexadecanoylglycerol => CMP + Diisohexadecanoylphosphatidylglycerophosphate  (cytosol)

65. isohexadecanoyl-Phosphatidylglycerophosphate phosphohydrolase (rxn10270), EC 3.1.3.27
   H2O + Diisohexadecanoylphosphatidylglycerophosphate => Phosphate + H+ + Diisohexadecanoylphosphatidylglycerol  (cytosol)

66. fatty-acid-CoA ligase (octadecanoate transport via vectoral Co-A coupling) (rxn08454), EC 6.2.1.3
   ATP + CoA + H+ + ocdca => PPi + AMP + strcoa  (cytosol)

67. fatty-acid-CoA ligase (hexadecenoate transport via vectoral Co-A coupling) (rxn08453), EC 6.2.1.3
   ATP + CoA + H+ + hexadecenoate => PPi + AMP + Hexadecenoyl-CoA  (cytosol)

68. fatty-acid-CoA ligase (octadecenoate transport via vectoral Co-A coupling) (rxn08455), EC 6.2.1.3
   ATP + CoA + H+ + octadecenoate => PPi + AMP + Octadecenoyl-CoA  (cytosol)

69. Lysophospholipase L1 (2-acylglycerophosphotidate, n-C14:1) (periplasm) (rxn08798), EC 3.1.1.5
   H2O + 1-tetradec-7-enoyl-sn-glycerol 3-phosphate => H+ + Glycerol-3-phosphate + tetradecenoate  (cytosol)

70. fatty-acid-CoA ligase (tetradecenoate transport via vectoral Co-A coupling) (rxn08451), EC 6.2.1.3
   ATP + CoA + H+ + tetradecenoate => PPi + AMP + Tetradecenoyl-CoA  (cytosol)

71. Lysophospholipase L1 (2-acylglycerophosphotidate, n-C12:0) (periplasm) (rxn08796), EC 3.1.1.5
   H2O + 1-dodecanoyl-sn-glycerol 3-phosphate => H+ + Glycerol-3-phosphate + ddca  (cytosol)

72. fatty-acid-CoA ligase (dodecanoate transport via vectoral Co-A coupling) (rxn08449), EC 6.2.1.3
   ATP + CoA + H+ + ddca => PPi + AMP + Lauroyl-CoA  (cytosol)

73. Dethiobiotin:sulfur sulfurtransferase (rxn00796), EC 2.8.1.6
   2 S + Dethiobiotin => BIOT + H2S  (cytosol)

74. sn-Glycero-3-phospho-1-inositol glycerophosphohydrolase (rxn00889), EC 3.1.4.44, 3.1.4.46
   H2O + sn-glycero-3-Phospho-1-inositol => Glycerol-3-phosphate + L-Inositol  (cytosol)

75. Phenol sulfate sulfohydrolase (rxn00925), EC 3.1.6.1
   H2O + Arylsulfate => Sulfate + H+ + Phenol  (cytosol)

76. Cystathionine L-homocysteine-lyase (deaminating) (rxn00950), EC 4.4.1.8
   H2O + Cystathionine <=> NH3 + Pyruvate + Homocysteine  (cytosol)

77. L-2,4-Diaminobutanoate:pyruvate aminotransferase (rxn01645), EC 2.6.1.46
   Pyruvate + L-2,4-Diaminobutyrate <=> L-Alanine + L-Aspartate4-semialdehyde  (cytosol)

78. N-Acetylmuramoyl-Ala amidohydrolase (rxn02875), EC 3.5.1.28
   H2O + N-Acetylmuramoyl-Ala <=> L-Alanine + N-Acetyl-D-muramoate  (cytosol)

79. g-glutamyltransferase (rxn09521), EC 2.3.2.2
   L-Alanine + GSH <=> Cys-Gly + 5-L-Glutamyl-L-alanine  (cytosol)

80. N-Acetylmuramoyl-Ala amidohydrolase (rxn14346), EC 3.5.1.28
   H2O + N-Acetylmuramoyl-Ala <=> L-Alanine + N-Acetylmuramate  (cytosol)

81. rxn05938, EC 1.2.7.1
   CoA + Pyruvate + Oxidizedferredoxin => CO2 + Acetyl-CoA + H+ + Reducedferredoxin  (cytosol)

82. Acetyl-CoA:chloramphenicol O3-acetyltransferase (rxn02199), EC 2.3.1.28
   Acetyl-CoA + Chloramphenicol => CoA + Chloramphenicol 3-acetate  (cytosol)

83. Acetyl-CoA:2-deoxystreptamine-antibiotic N3'-acetyltransferase (rxn06660), EC 2.3.1.81
   Acetyl-CoA + 2-Deoxystreptamine antibiotic => CoA + N3'-Acetyl-2-deoxystreptamine antibiotic  (cytosol)

84. Enoyl-CoA hydratase/aldolase (rxn12676)
   H2O + 4-Coumaroyl-CoA <=> Acetyl-CoA + p-Hydroxybenzaldehyde  (cytosol)

85. 4-hydroxybenzoyl-CoA formation (rxn13207)
   H2O + NAD + CoA + 4-Coumaroyl-CoA <=> NADH + Acetyl-CoA + H+ + 4-hydroxybenoyl-CoA  (cytosol)

86. acetyl-CoA:phosphinothricin N-acetyltransferase (rxn14279), EC 2.3.1.183
   Acetyl-CoA + Phosphinothricin <=> CoA + N-Acetylphinothricin  (cytosol)

87. 4-hydroxybenzoate formation (rxn13208)
   H2O + 4-hydroxybenoyl-CoA <=> CoA + H+ + 4-Hydroxybenzoate  (cytosol)

88. 4-hydroxy-benzyl-alcohol dehydrogenase (rxn12239)
   NAD + 4-Hydroxy-benzylalcohol <=> NADH + H+ + p-Hydroxybenzaldehyde  (cytosol)

89. L-Glutamate:ferredoxin oxidoreductase (transaminating) (rxn05760), EC 1.4.7.1
   2 L-Glutamate + Oxidizedferredoxin <=> 2-Oxoglutarate + L-Glutamine + 2 H+ + Reducedferredoxin  (cytosol)

90. 4-Hydroxy-L-glutamate:2-oxoglutarate aminotransferase (rxn02339), EC 2.6.1.23, 2.6.1.1
   2-Oxoglutarate + 4-Hydroxy-L-glutamate <=> L-Glutamate + 4-Hydroxy-2-oxoglutarate  (cytosol)

91. 10-Formyltetrahydrofolate:L-glutamate ligase (ADP-forming) (rxn01210), EC 6.3.2.12, 6.3.2.17
   ATP + L-Glutamate + 10-Formyltetrahydrofolate => ADP + Phosphate + H+ + 10-Formyl-THF-L-glutamate  (cytosol)

92. 10-Formyltetrahydrofolyl L-glutamate:L-glutamate gamma-ligase (rxn06882), EC 6.3.2.17
   ATP + L-Glutamate + 10-Formyl-THF-L-glutamate => ADP + Phosphate + H+ + 10-Formyl-THF-polyglutamate  (cytosol)

93. Aromatic-amino-acid:2-oxoglutarate aminotransferase (rxn02236), EC 2.6.1.57
   L-Glutamate + Aromatic oxo acid => 2-Oxoglutarate + 3 H+ + Aromatic amino acid  (cytosol)

94. 2-oxoglutarate synthase (rev) (rxn05939), EC 1.2.7.3
   CO2 + H+ + Succinyl-CoA + Reducedferredoxin <=> CoA + 2-Oxoglutarate + Oxidizedferredoxin  (cytosol)

95. rxn11732, EC 1.1.1.95
   NADH + 2-Oxoglutarate + H+ => NAD + 2-Hydroxyglutarate  (cytosol)

96. D-Lysine:2-oxoglutarate aminotransferase (rxn11943), EC 2.6.1.21
   2-Oxoglutarate + D-Lysine <=> L-Glutamate + 2-Oxo-6-aminocaproate  (cytosol)

97. (5-Glutamyl)-peptide:amino-acid 5-glutamyltransferase (rxn02792), EC 2.3.2.2
   L-Glutamate + H+ + L-3-Cyanoalanine => H2O + CO2 + gamma-Glutamyl-3-aminopropiononitrile  (cytosol)

98. (5-Glutamyl)-peptide:amino-acid 5-glutamyltransferase (rxn06528), EC 2.3.2.2
   H2O + R-S-Glutathione <=> L-Glutamate + R-S-Alanylglycine  (cytosol)

99. Reduced ferredoxin:H+ oxidoreductase (rxn05759), EC 1.12.7.2
   2 Oxidizedferredoxin + H2 => 2 H+ + 2 Reducedferredoxin  (cytosol)

100. 2-oxobutanoate:ferredoxin 2-oxidoreductase (CoA-propionylating) (rxn05940), EC 1.2.7.1, 1.2.7.2
   CoA + 2-Oxobutyrate + Oxidizedferredoxin <=> CO2 + H+ + Propionyl-CoA + Reducedferredoxin  (cytosol)

101. PDH2 (rxn10951), EC 1.2.7.1
   CoA + Pyruvate + FMN + H+ => CO2 + Acetyl-CoA + FMNH2  (cytosol)

102. TMDSf (rxn11007), EC 2.1.1.45
   5-10-Methylenetetrahydrofolate + dUMP + FMNH2 <=> FMN + Tetrahydrofolate + dTMP  (cytosol)

103. 5,6,7,8-Tetrahydrofolate:NAD+ oxidoreductase (rxn00685), EC 1.5.1.3
   NAD + Tetrahydrofolate => NADH + 3 H+ + Folate  (cytosol)

104. 5,6,7,8-Tetrahydrofolate:NADP+ oxidoreductase (rxn00687), EC 1.5.1.3
   NADP + Tetrahydrofolate => NADPH + 3 H+ + Folate  (cytosol)

105. Hypothetical enzyme (rxn13147)
   H2O + Pyruvate + Glyceraldehyde3-phosphate => Phosphate + CO2 + 1-Deoxy-D-xylulose  (cytosol)

106. thiazole synthesis from xylulose (rxn10816)
   L-Tyrosine + L-Cysteine + 1-Deoxy-D-xylulose => H2O + CO2 + NH3 + Pyruvate + 2 H+ + 4-Methyl-5--2-hydroxyethyl-thiazole + 4-Hydroxy-benzylalcohol  (cytosol)

107. rxn90005, EC 2.7.1.40
   Pyruvate + TTP <=> Phosphoenolpyruvate + dTDP  (cytosol)

108. UTP:pyruvate O2-phosphotransferase (rxn00460), EC 2.7.1.40
   UDP + Phosphoenolpyruvate => Pyruvate + UTP  (cytosol)

109. UTP:Sedoheptulose 7-phosphate 1-phosphotransferase (rxn01347), EC 2.7.1.11
   UTP + Sedoheptulose7-phosphate => UDP + Sedoheptulose 1,7-bisphosphate  (cytosol)

110. UDP-N-acetylglucosamine diphosphorylase (rxn09486), EC 2.7.7.23
   UTP + N-Acetyl-D-glucosamine1-phosphate <=> PPi + UDP-N-acetyl-D-galactosamine  (cytosol)

111. UDP-N-acetyl-D-galactosamine pyrophosphohydrolase (periplasm) (rxn09340), EC 3.6.1.45
   H2O + UDP-N-acetyl-D-galactosamine => UMP + N-Acetyl-D-galactosamine 1-phosphate  (cytosol)

112. UDPMurAc(oyl-L-Ala-D-gamma-Glu-L-Lys-D-Ala-D-Ala):undecaprenyl- (rxn03902), EC 2.7.8.13
   Undecaprenylphosphate + UDP-N-acetylmuramoyl-L-alanyl-D-glutamyl-L-lysyl-D-alanyl-D-alanine <=> UMP + N-acetylmuramoyl-L-alanyl-D-glutamyl-L-lysyl-D-alanyl-D-alanine-diphosphoundecaprenol  (cytosol)

113. UDP-N-acetylglucosamine-N-acetylmuramyl-(pentapeptide)pyrophosphoryl-undecaprenol N-acetylglucosamine transferase (rxn03405), EC 2.4.1.227
   UDP-N-acetylglucosamine + N-acetylmuramoyl-L-alanyl-D-glutamyl-L-lysyl-D-alanyl-D-alanine-diphosphoundecaprenol <=> UDP + Undecaprenyl-diphospho-N-acetylmuramoyl-(N-acetylglucosamine)-L-alanyl-D-glutamyl-L-lysyl-D-alanyl-D-alanine  (cytosol)

114. Undecaprenyl-diphospho-N-acetylmuramoyl-(N-acetylglucosamine)- (rxn03406), EC 6.3.1.2
   ATP + NH3 + Undecaprenyl-diphospho-N-acetylmuramoyl-(N-acetylglucosamine)-L-alanyl-D-glutamyl-L-lysyl-D-alanyl-D-alanine => ADP + Phosphate + H+ + Undecaprenyl-diphospho-N-acetylmuramoyl-(N-acetylglucosamine)-L-alanyl-D-glutaminyl-L-lysyl-D-alanyl-D-alanine  (cytosol)

115. L-Alanyl-tRNA:UDP-N-acetylmuramoyl-L-alanyl-D-glutamyl-L-lysyl-D- (rxn06836), EC 2.3.2.10
   Undecaprenyl-diphospho-N-acetylmuramoyl-(N-acetylglucosamine)-L-alanyl-D-glutaminyl-L-lysyl-D-alanyl-D-alanine + 5 Glycyl-tRNA(Gly) => 5 H+ + Undecaprenyl-diphospho-N-acetylmuramoyl-(N-acetylglucosamine)-L- alanyl-D-glutaminyl-L-lysyl-(glycyl)5-D-alanyl-D-alanine + 5 tRNA(Gly)  (cytosol)

116. L-Alanyl-tRNA:UDP-N-acetylmuramoyl-L-alanyl-D-glutamyl-L-lysyl-D- (rxn06837), EC 2.3.2.10
   4 H+ + Undecaprenyl-diphospho-N-acetylmuramoyl-(N-acetylglucosamine)-L- alanyl-D-isoglutaminyl-L-lysyl-(glycyl)5-D-alanyl-D-alanine + 5 tRNA(Gly) => Undecaprenyl-diphospho-N-acetylmuramoyl-(N-acetylglucosamine)-L-alanyl-D-isoglutaminyl-L-lysyl-D-alanyl-D-alanine + 5 Glycyl-tRNA(Gly)  (cytosol)

117. L-Alanyl-tRNA:UDP-N-acetylmuramoyl-L-alanyl-D-glutamyl-L-lysyl-D- (rxn06838), EC 2.3.2.10
   Undecaprenyl-diphospho-N-acetylmuramoyl-(N-acetylglucosamine)-L-alanyl-D-glutaminyl-meso-2,6-diaminopimeloyl-D-alanyl-D-alanine + 5 Glycyl-tRNA(Gly) => 5 H+ + Undecaprenyl-diphospho-N-acetylmuramoyl-(N-acetylglucosamine)-L- alanyl-D-glutaminyl-meso-2,6-diaminopimeloyl-(glycyl)5-D-alanyl-D- alanine + 5 tRNA(Gly)  (cytosol)

118. N-acetyl-D-galactosamine 1-phosphatase (periplasm) (rxn08035), EC 3.1.3.10
   H2O + N-Acetyl-D-galactosamine 1-phosphate => Phosphate + H+ + N-Acetyl-D-chondrosamine  (cytosol)

119. S-(5-deoxy-D-ribos-5-yl)-L-homocysteine homocysteine-lyase (rxn00955), EC 4.4.1.21
   H2O + S-Ribosylhomocysteine => D-Ribose + Homocysteine  (cytosol)

120. citrate hydro-lyase (rxn00973), EC 4.2.1.3
   Citrate <=> Isocitrate  (cytosol)

121. ATP:cellobiose 6-phosphotransferase (rxn01049), EC 2.7.1.85
   ATP + CELB => ADP + cellobiose 6-phoshate  (cytosol)

122. 6-Phospho-beta-D-glucosyl-(1,4)-D-gluxose glucohydrolase (rxn00608), EC 3.2.1.86
   H2O + cellobiose 6-phoshate => D-Glucose + D-glucose-6-phosphate  (cytosol)

123. Amylomaltase (maltohexaose) (rxn08129), EC 2.4.1.25
   Maltose + Maltohexaose <=> D-Glucose + Maltoheptaose  (cytosol)

124. Glucokinase (rxn09502), EC 2.7.1.2
   ATP + D-Glucose => ADP + beta-D-Glucose 6-phosphate  (cytosol)

125. beta-glucosidase (methyl-alpha-D-glucoside) (rxn09978), EC 3.2.1.21
   H2O + alpha-Methyl-D-glucoside <=> D-Glucose + Methanol  (cytosol)

126. beta-glucosidase (rxn09979), EC 3.2.1.21
   H2O + beta-Methylglucoside <=> D-Glucose + Methanol  (cytosol)

127. Protein-L-glutamate-O4-methyl-ester acylhydrolase (rxn06196), EC 3.1.1.61
   H2O + Protein glutamate methyl ester <=> H+ + Methanol + Protein glutamate  (cytosol)

128. S-Adenosyl-L-methionine:protein-L-glutamate O-methyltransferase (rxn06195), EC 2.1.1.80
   S-Adenosyl-L-methionine + Protein glutamate => S-Adenosyl-homocysteine + Protein glutamate methyl ester  (cytosol)

129. Lactose 6-phosphate galactohydrolase (rxn01228), EC 3.2.1.23
   H2O + Lactose-6-phosphate => Phosphate + H+ + LACT  (cytosol)

130. Lactose galactohydrolase (rxn00816), EC 3.2.1.108, 3.2.1.23
   H2O + LACT => D-Glucose + Galactose  (cytosol)

131. aldose-1-epimerase (rxn08582), EC 5.1.3.3
   beta D-Galactose <=> Galactose  (cytosol)

132. butanoate:NAD+ delta2-oxidoreductase (rxn01237), EC 1.3.1.31
   NADH + H+ + 2-Butenoate => NAD + Butyrate  (cytosol)

133. CTP:Sedoheptulose 7-phosphate 1-phosphotransferase (rxn01346), EC 2.7.1.11
   CTP + Sedoheptulose7-phosphate => CDP + Sedoheptulose 1,7-bisphosphate  (cytosol)

134. ITP:Sedoheptulose 7-phosphate 1-phosphotransferase (rxn01348), EC 2.7.1.11
   ITP + Sedoheptulose7-phosphate => IDP + Sedoheptulose 1,7-bisphosphate  (cytosol)

135. N-Sulfo-D-glucosamine sulfohydrolase (rxn01441), EC 3.10.1.1
   H2O + N-Sulfo-D-glucosamine => Sulfate + GLUM  (cytosol)